Organism: Erigeron canadensis
Source: MapMan bin assignment (PLAZA 5.0)

Genes assigned to this bin (2):
- ECA234G2775
- ECA238G3529

MapMan bin: RNA processing > RNA surveillance > mRNA deadenylation-dependent decay > exoribonuclease (XRN4)
Identifier: 16.4.2.3
Parent bin: RNA processing > RNA surveillance > mRNA deadenylation-dependent decay
